Galactose metabolism in Bacillus horikoshii 20a
Subsystem of EMBL GEMs Bacillus horikoshii 20a, a genome-scale metabolic model of Bacillus horikoshii 20a. It holds 5 reactions and 1 gene.
The model file names no subsystems; reactions are grouped by the subsystem or pathway that their identifiers have in BiGG, VMH, KEGG or MetaCyc, so a group may be only a fragment of its pathway.

1. 6-phospho-beta-galactosidase
   H2O + Lactose-6-phosphate => D-Glucose + D-Galactose 6-phosphate  (cytosol)
   Genes: B4U37_RS18185

2. Galactose-6-phosphate isomerase
   D-Galactose 6-phosphate <=> D-Tagatose 6-phosphate  (cytosol)

3. Galactose 1 phosphate uridylyltransferase, EC 2.7.7.64
   Alpha-D-Galactose 1-phosphate + H+ + UTP <=> Diphosphate + UDPgalactose  (cytosol)

4. Beta-glucuronidase (tryptophanyl)
   H2O + Tryptophanyl-beta-D-glucuronide => D-Glucuronate + H+ + L-Tryptophan  (cytosol)

5. Glucuronosyltransferase (tryptophanyl)
   L-Tryptophan + UDP-D-glucuronate <=> UDP + Tryptophanyl-beta-D-glucuronide  (cytosol)